Biotin biosynthesis in Nitrosomonas stercoris

Class: Cofactor biosynthesis. Proteins placed by automatic annotation (unreviewed entries).

Sub-pathway: 7,8-diaminononanoate from 8-amino-7-oxononanoate (SAM route)
Step 1 of 1: adenosylmethionine--8-amino-7-oxononanoate transaminase (EC 2.6.1.62). Genes: bioA (Nstercoris_01096, A0A4Y1YL30)
  (8S)-8-amino-7-oxononanoate + S-adenosyl-L-methionine = S-adenosyl-4-methylsulfanyl-2-oxobutanoate + (7R,8S)-7,8-diammoniononanoate [RHEA:16861]

Sub-pathway: biotin from 7,8-diaminononanoate
Step 1 of 2: dethiobiotin synthase (EC 6.3.3.3). Genes: bioD (Nstercoris_00481, A0A4Y1YJF5)
  (7R,8S)-7,8-diammoniononanoate + CO2 + ATP = (4R,5S)-dethiobiotin + ADP + phosphate + 3 H(+) [RHEA:15805]
Step 2 of 2: biotin synthase (EC 2.8.1.6). Genes: bioB (Nstercoris_00485, A0A4Y1YJQ5)
  (4R,5S)-dethiobiotin + (sulfur carrier)-SH + 2 reduced [2Fe-2S]-[ferredoxin] + 2 S-adenosyl-L-methionine = (sulfur carrier)-H + biotin + 2 5'-deoxyadenosine + 2 L-methionine + 2 oxidized [2Fe-2S]-[ferredoxin] [RHEA:22060]

Not placed at a step:
Member: malonyl-[acyl-carrier protein] O-methyltransferase (EC 2.1.1.197). Genes: bioC (Nstercoris_00482, A0A4Y1YMK1)
  malonyl-[ACP] + S-adenosyl-L-methionine = malonyl-[ACP] methyl ester + S-adenosyl-L-homocysteine [RHEA:17105]
Member: 8-amino-7-oxononanoate synthase (EC 2.3.1.47). Genes: bioF (Nstercoris_00484, A0A4Y1YMW1)
  6-carboxyhexanoyl-[ACP] + L-alanine + H(+) = (8S)-8-amino-7-oxononanoate + holo-[ACP] + CO2 [RHEA:42288]
Member: pimeloyl-[acyl-carrier protein] methyl ester esterase (EC 3.1.1.85). Genes: bioH (Nstercoris_00483, A0A4Y1YJG6)
  6-carboxyhexanoyl-[ACP] methyl ester + H2O = 6-carboxyhexanoyl-[ACP] + methanol + H(+) [RHEA:42700]
